A KEGG organism pathway
Organism: Tetragenococcus koreensis (Prokaryotes > Bacteria > Bacilli > Tetragenococcus)
The steps and any description are KEGG's general ones. This genome's genes are matched to them by orthology.

## Reaction sequence 1
Step 1: L-Glutamate => L-Glutamyl 5-phosphate. ATP + L-Glutamate <=> ADP + L-Glutamyl 5-phosphate (R00239, EC 2.7.2.11). Catalysed by glutamate 5-kinase: proB (C7K43_10435).
Step 2: L-Glutamyl 5-phosphate => L-Glutamate 5-semialdehyde. L-Glutamate 5-semialdehyde + Orthophosphate + NADP+ <=> L-Glutamyl 5-phosphate + NADPH + H+ (R03313, EC 1.2.1.41). Catalysed by glutamate-5-semialdehyde dehydrogenase: C7K43_10440.
Step 3: L-Glutamate 5-semialdehyde <=> (S)-1-Pyrroline-5-carboxylate. L-Glutamate 5-semialdehyde <=> (S)-1-Pyrroline-5-carboxylate + H2O (R03314). Non-enzymatic.
Step 4: (S)-1-Pyrroline-5-carboxylate <=> L-Proline. L-Proline + NADP+ <=> (S)-1-Pyrroline-5-carboxylate + NADPH + H+ (R01251, EC 1.5.1.2). Catalysed by pyrroline-5-carboxylate reductase: C7K43_09675.

## Further reactions
N4-Acetylaminobutanal => 4-Acetamidobutanoate. N4-Acetylaminobutanal + NAD+ + H2O <=> 4-Acetamidobutanoate + NADH + H+ (R05050, EC 1.2.1.3). Catalysed by aldehyde dehydrogenase (NAD+): C7K43_03385.
(S)-1-Pyrroline-5-carboxylate <=> L-Proline. L-Proline + NAD+ <=> (S)-1-Pyrroline-5-carboxylate + NADH + H+ (R01248, EC 1.5.1.2). Catalysed by pyrroline-5-carboxylate reductase: C7K43_09675.
4-Guanidinobutanamide => 4-Guanidinobutanoate. 4-Guanidinobutanamide + H2O <=> 4-Guanidinobutanoate + Ammonia (R03180, EC 3.5.1.4). Catalysed by amidase: C7K43_02470.
4-Aminobutyraldehyde => 4-Aminobutanoate. 4-Aminobutyraldehyde + NADP+ + H2O <=> 4-Aminobutanoate + NADPH + H+ (R01986, EC 1.2.1.3). Catalysed by aldehyde dehydrogenase (NAD+): C7K43_03385.
4-Aminobutyraldehyde => 4-Aminobutanoate. 4-Aminobutyraldehyde + NAD+ + H2O <=> 4-Aminobutanoate + NADH + H+ (R02549, EC 1.2.1.3). Catalysed by aldehyde dehydrogenase (NAD+): C7K43_03385.
Putrescine => N-Acetylputrescine. Acetyl-CoA + Putrescine <=> CoA + N-Acetylputrescine (R01154, EC 2.3.1.57). Catalysed by diamine N-acetyltransferase: C7K43_06980.
Creatinine => N-Methylhydantoin. Creatinine + H2O <=> N-Methylhydantoin + Ammonia (R02922, EC 3.5.4.21). Catalysed by cytosine/creatinine deaminase: C7K43_12085.
L-1-Pyrroline-3-hydroxy-5-carboxylate => Hydroxyproline. Hydroxyproline + NAD+ <=> L-1-Pyrroline-3-hydroxy-5-carboxylate + NADH + H+ (R03291, EC 1.5.1.2). Catalysed by pyrroline-5-carboxylate reductase: C7K43_09675.
L-1-Pyrroline-3-hydroxy-5-carboxylate => Hydroxyproline. Hydroxyproline + NADP+ <=> L-1-Pyrroline-3-hydroxy-5-carboxylate + NADPH + H+ (R03293, EC 1.5.1.2). Catalysed by pyrroline-5-carboxylate reductase: C7K43_09675.

Name of this pathway: Arginine and proline metabolism - Tetragenococcus koreensis
KEGG pathway tkr00330
Class: Metabolism > Amino acid metabolism

## Modules complete in this genome
Proline biosynthesis, glutamate => proline (M00015)
